EMBL GEMs Nocardia inohanensis NBRC 100128: Lipids
Organism: Nocardia inohanensis NBRC 100128
6 reactions and 8 genes.
The model file names no subsystems; reactions are grouped by the subsystem or pathway that their identifiers have in BiGG, VMH, KEGG or MetaCyc, so a group may be only a fragment of its pathway.

1. Acetyl CoA C acyltransferase  decanoyl CoA, EC 2.3.1.16
   Acetyl-CoA + Decanoyl CoA <=> 3-Oxododecanoyl-CoA + Coenzyme A  (cytosol)
   Genes: WP_067816850.1

2. Acetyl CoA C acyltransferase  dodecanoyl CoA
   Acetyl-CoA + Dodecanoyl CoA n C120CoA <=> 3-Oxotetradecanoyl-CoA + Coenzyme A  (cytosol)
   Genes: WP_067816850.1

3. Acyl CoA dehydrogenase  2 methylbutnoyl CoA, EC 1.3.99.2
   O2 + 2 2-Methylbutanoyl-CoA => 2 H2O + 2 Trans-2-Methylbut-2-enoyl-CoA  (cytosol)
   Genes: WP_067815439.1 or WP_067816225.1 or WP_067830176.1

4. Acyl CoA dehydrogenase  decanoyl CoA, EC 1.1.1, 1.3.99.3
   Nicotinamide adenine dinucleotide + Decanoyl CoA <=> Trans-Dec-2-enoyl-CoA + H+ + Nicotinamide adenine dinucleotide - reduced  (cytosol)
   Genes: WP_067818466.1 or WP_067830182.1

5. Acyl CoA dehydrogenase  dodecanoyl CoA
   Nicotinamide adenine dinucleotide + Dodecanoyl CoA n C120CoA <=> H+ + Nicotinamide adenine dinucleotide - reduced + Trans Dodec 2 enoyl CoA  (cytosol)
   Genes: WP_067818466.1 or WP_067830182.1

6. B-ketoacyl synthetase (n-C14:0), EC 2.3.1.41
   Acetyl-CoA + 17 H+ + 6 Malonyl-CoA + 12 Nicotinamide adenine dinucleotide phosphate - reduced => 6 CO2 + 7 Coenzyme A + 5 H2O + 12 Nicotinamide adenine dinucleotide phosphate + Tetradecanoate (n-C14:0)  (cytosol)
   Genes: WP_067826853.1 and WP_084524101.1